Organism: Glycine max
Source: MapMan bin assignment (PLAZA 5.0)

Acyl CoA oxidase (6):
LOC100790627, LOC100780811, LOC100777033, LOC100125585, Glyma.07G151500, LOC100799226

Multifunctional enzyme (5):
- LOC100170754 (peroxisomal fatty acid beta-oxidation multifunctional protein)
- LOC100777319 (peroxisomal fatty acid beta-oxidation multifunctional protein MFP2)
- LOC100780325 (peroxisomal fatty acid beta-oxidation multifunctional protein AIM1)
- LOC100798079 (peroxisomal fatty acid beta-oxidation multifunctional protein AIM1)
- LOC100813542 (peroxisomal fatty acid beta-oxidation multifunctional protein MFP2)

3-ketoacyl-CoA thiolase (4):
LOC100170734 LOC100789930 LOC100807194 LOC547735

MapMan bin: Lipid metabolism > lipid degradation > fatty acid degradation > core beta-oxidation
Identifier: 5.7.3.2
Parent bin: Lipid metabolism > lipid degradation > fatty acid degradation
Child terms with annotated genes: Lipid metabolism > lipid degradation > fatty acid degradation > core beta-oxidation > acyl CoA oxidase (ACX) (6); Lipid metabolism > lipid degradation > fatty acid degradation > core beta-oxidation > multifunctional enzyme (MFP) (5); Lipid metabolism > lipid degradation > fatty acid degradation > core beta-oxidation > 3-ketoacyl-CoA thiolase (KAT) (4)
